Glycine biosynthesis in Vulcanisaeta distributa DSM 14429

Class: Amino-acid biosynthesis. Proteins placed by automatic annotation (unreviewed entries).

Other members. Genes: glyA (Vdis_1520, E1QTB2)
